Organism: Carica papaya
Source: MapMan bin assignment (PLAZA 5.0)

Genes assigned to this bin (1):
- Cpa.g.sc5.59

MapMan bin: Protein homeostasis > ubiquitin-proteasome system > ubiquitin-fold protein conjugation > Cullin-based ubiquitylation complexes > CUL3-BTB E3 ubiquitin ligase complexes > BTB/POZ substrate adaptor activities > substate adaptor (FBL)
Identifier: 19.2.2.8.2.2.3
Parent bin: Protein homeostasis > ubiquitin-proteasome system > ubiquitin-fold protein conjugation > Cullin-based ubiquitylation complexes > CUL3-BTB E3 ubiquitin ligase complexes > BTB/POZ substrate adaptor activities
